Organism: Homo sapiens

Components:
- APOC2 (Apolipoprotein C-II, UniProt P02655)
- PHOSPHO1 (Phosphoethanolamine/phosphocholine phosphatase, UniProt Q8TCT1)
- XAGE3 (X antigen family member 3, UniProt Q8WTP9)
- RNPEPL1 (Aminopeptidase RNPEPL1, UniProt Q9HAU8)

hu.MAP: huMAP3_14462.1
Evidence: machine learning method evidence used in automatic assertion (ECO:0008004)

Complex: Predicted complex APOC2-PHOSPHO1-RNPEPL1-XAGE3
Complex Portal accession: CPX-21682